Organism: Kingella kingae NCTC10529, genome GCF_900475905.1 (Betaproteobacteria); 11 of 14 orthologous groups of one pathway present.

- GlnS, Glutamyl-tRNA synthetase (COG0008; EC 6.1.1.17): DQN52_RS00930 (WP_003788208.1, 560 aa), DQN52_RS05655 (WP_003785744.1, 296 aa), DQN52_RS06105 (WP_003789835.1, 464 aa)
- HemA, Glutamyl-tRNA reductase (COG0373; EC 1.2.1.70): DQN52_RS03915 (WP_003785176.1, 416 aa)
- HemL, Glutamate-1-semialdehyde aminotransferase (COG0001; EC 5.4.3.8): DQN52_RS02465 (WP_003788064.1, 426 aa)
- HemB, Delta-aminolevulinic acid dehydratase (porphobilinogen synthase) (COG0113; EC 4.2.1.24): DQN52_RS03090 (WP_032827899.1, 334 aa)
- HemC, Porphobilinogen deaminase (COG0181; EC 2.5.1.61): DQN52_RS09725 (WP_003787862.1, 312 aa)
- HemD, Uroporphyrinogen-III synthase (COG1587; EC 4.2.1.75): DQN52_RS09080 (WP_003786332.1, 247 aa)
- HemE, Uroporphyrinogen-III decarboxylase (COG0407; EC 4.1.1.37): DQN52_RS05855 (WP_003785813.1, 354 aa)
- HemN, Coproporphyrinogen III oxidase, SAM-dependent (COG0635; EC 1.3.98.3): DQN52_RS00610 (WP_003787192.1, 607 aa), DQN52_RS08110 (WP_003786722.1, 386 aa), DQN52_RS09135 (WP_003786312.1, 511 aa)
- HemY, Protoporphyrinogen IX oxidase (COG1232; EC 1.3.3.4): DQN52_RS08065 (WP_003786741.1, 619 aa)
- HemJ, Protoporphyrinogen oxidase HemJ (COG1981; EC 1.3.99.-): DQN52_RS01820 (WP_003788540.1, 137 aa)
- HemH, Protoheme ferro-lyase (ferrochelatase) (COG0276; EC 4.99.1.1): DQN52_RS08280 (WP_003786642.1, 337 aa)
Not found in this genome: HemF (COG0408), FldA (COG0716), CysG2 (COG1648)

Pathway or system: Heme biosynthesis.
